MapMan bin: RNA processing > RNA 3'-end processing > snRNA maturation > DSP snRNA processing complex
Species: Lupinus albus
Database: MapMan bin assignment (PLAZA 5.0)
Identifier: 16.3.2.1
Parent bin: RNA processing > RNA 3'-end processing > snRNA maturation
Child terms with annotated genes: RNA processing > RNA 3'-end processing > snRNA maturation > DSP snRNA processing complex > component DSP1 (1); RNA processing > RNA 3'-end processing > snRNA maturation > DSP snRNA processing complex > component DSP2 (1); RNA processing > RNA 3'-end processing > snRNA maturation > DSP snRNA processing complex > component DSP3/SIEL (1); RNA processing > RNA 3'-end processing > snRNA maturation > DSP snRNA processing complex > component DSP4 (1); RNA processing > RNA 3'-end processing > snRNA maturation > DSP snRNA processing complex > nuclease component CPSF73-I (1)

RNA processing > RNA 3'-end processing > snRNA maturation > DSP snRNA processing complex > component DSP1 (1):
- Lalb_Chr19g0135221

RNA processing > RNA 3'-end processing > snRNA maturation > DSP snRNA processing complex > component DSP2 (1):
- Lalb_Chr02g0151181

RNA processing > RNA 3'-end processing > snRNA maturation > DSP snRNA processing complex > component DSP3/SIEL (1):
Lalb_Chr01g0023361

RNA processing > RNA 3'-end processing > snRNA maturation > DSP snRNA processing complex > component DSP4 (1):
- Lalb_Chr25g0282291

RNA processing > RNA 3'-end processing > snRNA maturation > DSP snRNA processing complex > nuclease component CPSF73-I (1):
Lalb_Chr20g0123631
